# Cyanoamino acid metabolism - Kwoniella mangroviensis
KEGG pathway kmg00460
Organism: Kwoniella mangroviensis (Eukaryotes > Fungi > Basidiomycetes > Tremellomycetes)
Derived from the reference map by orthology, which does not show that the pathway is active here.
Class: Metabolism > Metabolism of other amino acids

Reactions:
Formamide => Ammonia. Formamide + H2O <=> Formate + Ammonia (R00524, EC 3.5.1.49). Catalysed by formamidase: I203_107400 (30161965).
alpha-Aminopropiononitrile => Alanine. alpha-Aminopropiononitrile + 2 H2O <=> Alanine + Ammonia (R03542, EC 3.5.5.1). Catalysed by nitrilase: I203_100861 (30162318), I203_106797 (30167697), I203_106842 (30168116), I203_105069 (30168229).
gamma-Amino-gamma-cyanobutanoate => Glutamate. gamma-Amino-gamma-cyanobutanoate + 2 H2O <=> Glutamate + Ammonia (R01887, EC 3.5.5.1). Catalysed by nitrilase: I203_100861, I203_106797, I203_106842, I203_105069.
3-Cyano-L-alanine => L-Aspartate. 3-Cyano-L-alanine + 2 H2O <=> L-Aspartate + Ammonia (R00486, EC 3.5.5.4). Catalysed by beta-cyano-L-alanine hydratase/nitrilase: I203_102341 (30166275).
L-Asparagine => L-Aspartate. L-Asparagine + H2O <=> L-Aspartate + Ammonia (R00485, EC 3.5.1.1). Catalysed by L-asparaginase: I203_106830 (30168128).
3-Cyano-L-alanine => L-Asparagine. L-Asparagine <=> 3-Cyano-L-alanine + H2O (R01267, EC 3.5.5.4, 4.2.1.65). Catalysed by beta-cyano-L-alanine hydratase/nitrilase: I203_102341.
3-Cyano-L-alanine => gamma-Glutamyl-beta-cyanoalanine. 3-Cyano-L-alanine + L-Glutamate <=> gamma-Glutamyl-beta-cyanoalanine + H2O (R03970, EC 2.3.2.2). Catalysed by gamma-glutamyltranspeptidase / glutathione hydrolase: I203_106515 (30166802), I203_103151 (30167289); gamma-glutamyltranspeptidase / glutathione hydrolase / leukotriene-C4 hydrolase: I203_107531 (30162096).
3-Aminopropiononitrile => gamma-Glutamyl-beta-aminopropiononitrile. 3-Aminopropiononitrile + L-Glutamate <=> gamma-Glutamyl-beta-aminopropiononitrile + H2O (R03971, EC 2.3.2.2). Catalysed by gamma-glutamyltranspeptidase / glutathione hydrolase: I203_106515, I203_103151; gamma-glutamyltranspeptidase / glutathione hydrolase / leukotriene-C4 hydrolase: I203_107531.
Dhurrin => (S)-4-Hydroxymandelonitrile. Dhurrin + H2O <=> (S)-4-Hydroxymandelonitrile + beta-D-Glucose (R10035, EC 3.2.1.21). Catalysed by beta-glucosidase: I203_102655 (30163451); beta-glucosidase: I203_104805 (30160066), I203_104626 (30160241), I203_100997 (30162449), I203_102635 (30163430), I203_103695 (30164024), I203_106597 (30166719).
Glycine <=> L-Serine. 5,10-Methylenetetrahydrofolate + Glycine + H2O <=> Tetrahydrofolate + L-Serine (R00945, EC 2.1.2.1). Catalysed by glycine hydroxymethyltransferase: I203_107265 (30161825).
Prunasin => Mandelonitrile. Prunasin + H2O <=> Mandelonitrile + D-Glucose (R02558, EC 3.2.1.21). Catalysed by beta-glucosidase: I203_102655; beta-glucosidase: I203_104805, I203_104626, I203_100997, I203_102635, I203_103695, I203_106597.
Amygdalin => Prunasin. Prunasin + D-Glucose <=> Amygdalin + H2O (R02985, EC 3.2.1.21). Catalysed by beta-glucosidase: I203_102655; beta-glucosidase: I203_104805, I203_104626, I203_100997, I203_102635, I203_103695, I203_106597.
Lotaustralin => (2R)-2-Hydroxy-2-methylbutanenitrile. Lotaustralin + H2O <=> (2R)-2-Hydroxy-2-methylbutanenitrile + beta-D-Glucose (R10039, EC 3.2.1.21). Catalysed by beta-glucosidase: I203_102655; beta-glucosidase: I203_104805, I203_104626, I203_100997, I203_102635, I203_103695, I203_106597.
Linamarin => Acetone cyanohydrin. Linamarin + H2O <=> Acetone cyanohydrin + beta-D-Glucose (R10040, EC 3.2.1.21). Catalysed by beta-glucosidase: I203_102655; beta-glucosidase: I203_104805, I203_104626, I203_100997, I203_102635, I203_103695, I203_106597.
